# Lipid metabolism > sphingolipid biosynthesis > ceramide kinase

Organism: Triticum turgidum
Source: MapMan bin assignment (PLAZA 5.0)

Genes assigned to this bin (2):
- TRITD6Bv1G142140
- TRITD6Av1G155930

Identifier: 5.4.13
Parent bin: Lipid metabolism > sphingolipid biosynthesis
